Cysteine and methionine metabolism - Hymenobacter weizhouensis
KEGG pathway hyu00270
Organism: Hymenobacter weizhouensis (Prokaryotes > Bacteria > Bacteroidota > Hymenobacter)
The steps and any description are KEGG's general ones. This genome's genes are matched to them by orthology.
Only part of this genome's gene assignments is listed here.
Class: Metabolism > Amino acid metabolism

[Methionine degradation (module M00035, partly present)]
1. L-Methionine => S-Adenosyl-L-methionine. Orthophosphate + Diphosphate + S-Adenosyl-L-methionine <=> ATP + L-Methionine + H2O (R00177, EC 2.5.1.6). Catalysed by S-adenosylmethionine synthetase: metK (OIS53_17630).
2. S-Adenosyl-L-methionine => S-Adenosyl-L-homocysteine. Reaction R04858.
3. S-Adenosyl-L-homocysteine => L-Homocysteine. S-Adenosyl-L-homocysteine + H2O <=> Adenosine + L-Homocysteine (R00192, EC 3.13.2.1). Catalysed by adenosylhomocysteinase: ahcY (OIS53_17895).
4. L-Serine + L-Homocysteine => L-Cystathionine. Reaction R01290.

[Further reactions]
- L-Aspartate => 4-Phospho-L-aspartate. ATP + L-Aspartate <=> ADP + 4-Phospho-L-aspartate (R00480, EC 2.7.2.4). Catalysed by bifunctional aspartokinase / homoserine dehydrogenase 1: thrA (OIS53_15555).
- L-Aspartate 4-semialdehyde <=> L-Homoserine. L-Homoserine + NAD+ <=> L-Aspartate 4-semialdehyde + NADH + H+ (R01773, EC 1.1.1.3). Catalysed by bifunctional aspartokinase / homoserine dehydrogenase 1: thrA.
- L-Aspartate 4-semialdehyde <=> L-Homoserine. L-Homoserine + NADP+ <=> L-Aspartate 4-semialdehyde + NADPH + H+ (R01775, EC 1.1.1.3). Catalysed by bifunctional aspartokinase / homoserine dehydrogenase 1: thrA.
- L-Homoserine <=> O-Succinyl-L-homoserine. Succinyl-CoA + L-Homoserine <=> CoA + O-Succinyl-L-homoserine (R01777, EC 2.3.1.46). Catalysed by homoserine O-acetyltransferase/O-succinyltransferase: metX (OIS53_17440).
- O-Acetyl-L-serine + Hydrogen sulfide => L-Cysteine. O-Acetyl-L-serine + Hydrogen sulfide <=> L-Cysteine + Acetate (R00897, EC 2.5.1.47). Catalysed by cysteine synthase: cysK (OIS53_10235).
- L-Homoserine => O-Acetyl-L-homoserine. Acetyl-CoA + L-Homoserine <=> CoA + O-Acetyl-L-homoserine (R01776, EC 2.3.1.31). Catalysed by homoserine O-acetyltransferase/O-succinyltransferase: metX.
- O-Phospho-L-serine <=> 3-Phosphonooxypyruvate. O-Phospho-L-serine + 2-Oxoglutarate <=> 3-Phosphonooxypyruvate + L-Glutamate (R04173, EC 2.6.1.52). Catalysed by phosphoserine aminotransferase: OIS53_05650.
- O-Phospho-L-serine => L-Cysteine. O-Phospho-L-serine + Hydrogen sulfide <=> L-Cysteine + Orthophosphate (R07274, EC 2.5.1.47). Catalysed by cysteine synthase: cysK.
- (2R)-3-Sulfolactate <=> 3-Sulfopyruvate. (2R)-3-Sulfolactate + NAD+ <=> 3-Sulfopyruvate + NADH + H+ (R07136, EC 1.1.1.37). Catalysed by malate dehydrogenase: mdh (OIS53_09935).

[Modules complete in this genome]
- Cysteine biosynthesis, serine => cysteine (M00021)
